MapMan bin: Cytoskeleton organisation > microtubular network > microtubule dynamics > microtubule (MT) plus-end-tracking > MT plus-end-tracking protein (SPR1)
Species: Brassica rapa
Database: MapMan bin assignment (PLAZA 5.0)
Identifier: 20.1.5.1.3
Parent bin: Cytoskeleton organisation > microtubular network > microtubule dynamics > microtubule (MT) plus-end-tracking

Genes assigned to this bin (7):
- BraA01t01412Z
- BraA01t04630Z
- BraA02t05282Z
- BraA02t06634Z
- BraA08t33586Z
- BraA09t38047Z
- BraA10t44403Z
